Glycerol degradation via glycerol kinase pathway in Escherichia coli 55989

Class: Polyol metabolism. Proteins placed by automatic annotation (unreviewed entries).

Sub-pathway: glycerone phosphate from sn-glycerol 3-phosphate (anaerobic route)
Step 1 of 1: glycerol-3-phosphate dehydrogenase (EC 1.1.5.3). Genes: glpA (EC55989_2490, B7LAQ9)
  a quinone + sn-glycerol 3-phosphate = dihydroxyacetone phosphate + a quinol [RHEA:18977]
